MapMan bin: Chromatin organisation > DNA methylation > ROS1-mediated DNA demethylation > ROS1-recruitment complex > transposon-derived factor HDP1
Species: Glycine max
Database: MapMan bin assignment (PLAZA 5.0)
Identifier: 12.5.3.2.4
Parent bin: Chromatin organisation > DNA methylation > ROS1-mediated DNA demethylation > ROS1-recruitment complex

Genes assigned to this bin (2):
- LOC100796806 (uncharacterized LOC100796806)
- Glyma.18G096800
